Organism: Hallella multisaccharivorax DSM 17128. Proteins placed by automatic annotation (unreviewed entries).

Sub-pathway: FAD from FMN
Step 1 of 1: FAD synthase (EC 2.7.7.2); riboflavin kinase (EC 2.7.1.26). Genes: Premu_0473 (F8NBS9)
  FMN + ATP + H(+) = FAD + diphosphate [RHEA:17237]
  riboflavin + ATP = FMN + ADP + H(+) [RHEA:14357]

Pathway: FAD biosynthesis (cofactor biosynthesis) in Hallella multisaccharivorax DSM 17128.
